# Lipid metabolism > sphingolipid biosynthesis > serine C-palmitoyltransferase regulator (ORM)

Organism: Lonicera japonica
Source: MapMan bin assignment (PLAZA 5.0)

Genes assigned to this bin (4):
Lj7C496T15, Lj2C159T3, Lj7A496T104, Lj8A202G40

Identifier: 5.4.2
Parent bin: Lipid metabolism > sphingolipid biosynthesis
